purine deoxyribonucleosides salvage

Organism: Volvox carteri
Source: VcarteriCyc enzyme list, placed on PMN pathways by enzyme name (computationally predicted pathway/genome database)

Identifier: PWY-7224
Pathway class: Metabolic Clusters; Purine Nucleotide Salvage
Evidence in the reference record: experimental

Summary (from the reference record of this pathway):
General Background Deoxyribonucleotides are synthesised de novo at the diphosphate level through reduction of the 2’-hydroxyl group of the corresponding ribonucleotides (see adenosine deoxyribonucleotides de novo biosynthesis II and guanosine deoxyribonucleotides de novo biosynthesis II). This reduction is mediated by the key enzyme ribonucleoside-diphosphate reductase. The de novo synthesis of ribonucleotides is very expensive, and organisms have adapted to salvage potential precursors from their environment. Since nucleotides can not be imported into the cell due to the negative charge of the phosphate groups, salvage is limited to free bases and nucleosides. Salvage is very important for many types of organisms and cells. It has been shown that in quiescent or terminally differentiated mammalian cells, resting in the G0 phase, ribonucleotide reductase is not produced due to a block during transcription and the cells rely on salvage for deoxyribonucleotides for DNA repair [PMID 3044582, 1696835]. Similarly, the salvage pathway is the sole provider of deoxyribonucleotides to be used in DNA repair or mitochondrial DNA replication in G1 cells. The deoxyribonucleosides enter through the cell membrane by facilitated diffusion via a low affinity, high capacity, non-concentrative nucleoside carrier protein with a wide specificity, possessed by almost all animal cells [PMID 3048401]. The next step in the salvage pathway is the phosphorylation of the nucleosides to monophosphates. Once phosphorylation occurs, the nucleotides are trapped intracellularly due to their negative charge. About This Pathway The salvage of purine deoxynucleosides to deoxynucleotides is common, but not universal. For example, the yeast Saccharomyces cerevisiae does not have the enzymes that phosphorylate purine deoxynucleosides to deoxynucleoside monophopsphates, and thus is not able to utilize this salvage pathway. Mammalian cells contain four principal nucleoside kinase salvage enzymes, namely deoxycytidine kinase (DCK, EC 2.7.1.74), thymidine kinases 1 and 2 (TK1 and TK2, EC 2.7.1.21), and deoxyguanosine kinase (DGUOK, EC 2.7.1.113). In addition, adenosine kinase (ADK, EC 2.7.1.20) should also be considered a deoxyribonucleoside salvage enzyme, because it is can phosphorylate 2'-deoxyadenosine, although with much lower efficiency that the other enzymes [PMID 7494863]. The phosphorylation of purine deoxyribonucleosides in mammalian cells is mediated predominantly by two of these enzymes, the cytosolic deoxycytidine kinase (DCK) and the mitochondrial deoxyguanosine kinase (DGUOK). The mitochondrial deoxyguanosine kinase is responsible for phosphorylation of purine deoxyribonucleosides in the mitochondrial matrix. It phosphorylate 2'-deoxyguanosine and 2'-deoxyinosine with high affinity (Km < 25 μM) and 2'-deoxyadenosine with lower affinity (Km > 60 μM) [PMID 6295492]. Despite of its name, deoxycytidine kinase catalyzes the phosphorylation of not only 2'-deoxycytidine but also 2'-deoxyadenosine and 2'-deoxyguanosine [PMID 3030413, 7494863]. The enzyme can utilize either ATP or UTP as phosphoryl donors, and based on comparison of in vitro kinetic data of cytarabine phosphorylation by both compounds it has been suggested that UTP is the in vivo relevant donor [PMID 2021937, 1406603]. While there do not appear to exist dedicated enzymes that catalyze the phosphorylation of deoxyribonucleoside 5'-monophosphates to the diphosphate form, the enzymes that catalyze the phosphorylation of ribonucleoside monophosphates, namely adenylate kinase (EC 2.7.4.3) and guanylate kinase (EC 2.7.4.8), appear to also catalyze the reaction with the deoxynucleotides in all species studied so far [PMID 11008000]. Once the diphosphate forms are generated, they are phosphorylated to the triphosphate forms by the broad-substrate range nucleoside-diphosphate kinase (EC 2.7.4.6) [PMID 1659321, 12009894].

Steps:
1. 2'-deoxyadenosine + ATP => H+ + dAMP + ADP (EC 2.7.1.74, 2.7.1.76, 2.7.1.145; DEOXYADENOSINE-KINASE-RXN)
   enzyme: 2'-deoxyadenosine kinase, encoded by Vocar.0036s0029
2. ATP + dAMP => ADP + dADP (EC 2.7.4.13, 2.7.4.11; DEOXYADENYLATE-KINASE-RXN)
   no enzyme is linked to this step in the database
3. ATP + dADP => ADP + dATP (EC 2.7.4.6; DADPKIN-RXN)
   no enzyme is linked to this step in the database
4. 2'-deoxyguanosine + ATP => H+ + dGMP + ADP (EC 2.7.1.74, 2.7.1.113, 2.7.1.145; DEOXYGUANOSINE-KINASE-RXN)
   enzyme: 2'-deoxyguanosine kinase, encoded by Vocar.0036s0029
5. ATP + dGMP <=> ADP + dGDP (EC 2.7.4.13, 2.7.4.12; GMKALT-RXN)
   no enzyme is linked to this step in the database
6. ATP + dGDP => ADP + dGTP (EC 2.7.4.6; DGDPKIN-RXN)
   no enzyme is linked to this step in the database

Genes (1): Vocar.0036s0029
